MapMan bin: Protein modification > glycosylation > N-linked glycosylation > complex N-glycan maturation > alpha-1,3-fucosyltransferase
Species: Malus domestica
Database: MapMan bin assignment (PLAZA 5.0)
Identifier: 18.1.1.6.8
Parent bin: Protein modification > glycosylation > N-linked glycosylation > complex N-glycan maturation

Genes assigned to this bin (2):
- MD05G1081600
- MD10G1094900
